# Secondary metabolism > terpenoids > methylerythritol phosphate pathway > 1-deoxy-d-xylulose 5-phosphate import > D-xylulose kinase

Organism: Cyanidioschyzon merolae
Source: MapMan bin assignment (Mercator4 X4, Ensembl Plants 39)

Genes assigned to this bin (1):
- CYME_CMB053C (probable xylulose kinase)

Identifier: 9.1.2.1.1
Parent bin: Secondary metabolism > terpenoids > methylerythritol phosphate pathway > 1-deoxy-d-xylulose 5-phosphate import
